Glutathione metabolism in Trichoderma arundinaceum

Class: Sulfur metabolism. Proteins placed by automatic annotation (unreviewed entries).

Member: glutathione gamma-glutamate hydrolase (EC 3.4.19.13); gamma-glutamyltransferase (EC 2.3.2.2). Genes: TARUN_707 (A0A395NZG4)
  glutathione + H2O = L-cysteinylglycine + L-glutamate [RHEA:28807]
  an N-terminal (5-L-glutamyl)-[peptide] + an alpha-amino acid = 5-L-glutamyl amino acid + an N-terminal L-alpha-aminoacyl-[peptide] [RHEA:23904]
  an S-substituted glutathione + H2O = an S-substituted L-cysteinylglycine + L-glutamate [RHEA:59468]
Member: glutathione gamma-glutamate hydrolase (EC 3.4.19.13); gamma-glutamyltransferase (EC 2.3.2.2). Genes: TARUN_2772 (A0A395NTZ3)
  an S-substituted glutathione + H2O = an S-substituted L-cysteinylglycine + L-glutamate [RHEA:59468]
  glutathione + H2O = L-cysteinylglycine + L-glutamate [RHEA:28807]
  an N-terminal (5-L-glutamyl)-[peptide] + an alpha-amino acid = 5-L-glutamyl amino acid + an N-terminal L-alpha-aminoacyl-[peptide] [RHEA:23904]
